Protein glycosylation in Plasmodium yoelii yoelii

Class: Protein modification. Proteins placed by automatic annotation (unreviewed entries).

Member: UDP-N-acetylglucosamine--dolichyl-phosphate N-acetylglucosaminephosphotransferase (EC 2.7.8.15). Genes: PY00432 (Q7RSC7)
  a di-trans,poly-cis-dolichyl phosphate + UDP-N-acetyl-alpha-D-glucosamine = an N-acetyl-alpha-D-glucosaminyl-diphospho-di-trans,poly-cis-dolichol + UMP [RHEA:13289]
Member: dolichyl-phosphate beta-D-mannosyltransferase (EC 2.4.1.83). Genes: PY00944 (Q7RQZ3)
  a di-trans,poly-cis-dolichyl phosphate + GDP-alpha-D-mannose = a di-trans,poly-cis-dolichyl beta-D-mannosyl phosphate + GDP [RHEA:21184]
Member: dolichyl-diphosphooligosaccharide--protein glycotransferase (EC 2.4.99.18). Genes: PY02151 (Q7RMM7)
  a di-trans,poly-cis-dolichyl diphosphooligosaccharide + L-asparaginyl-[protein] = N(4)-(oligosaccharide-(1->4)-N-acetyl-beta-D-glucosaminyl-(1->4)-N-acetyl-beta-D-glucosaminyl)-L-asparaginyl-[protein] + a di-trans,poly-cis-dolichyl diphosphate + H(+) [RHEA:22980]
Other members. Genes: PY01717 (Q7RNU8), PY01579 (Q7RP80)
